D-Amino acid metabolism - Weissella viridescens
KEGG pathway wvr00470
Organism: Weissella viridescens (Prokaryotes > Bacteria > Bacilli > Weissella)
The steps and any description are KEGG's general ones. This genome's genes are matched to them by orthology.
Class: Metabolism > Metabolism of other amino acids

## Reactions
* L-Alanine <=> D-Alanine (R00401, EC 5.1.1.1). Catalysed by alanine racemase: alr (IE337_04535), alr (IE337_07125).
* D-Alanine => D-Alanyl-D-alanine. ATP + 2 D-Alanine <=> ADP + Orthophosphate + D-Alanyl-D-alanine (R01150, EC 6.3.2.4). Catalysed by D-alanine-D-alanine ligase: IE337_02310.
* D-Alanine => O-D-Alanyl-poly(ribitol phosphate). ATP + D-Alanine + Poly(ribitol phosphate) <=> AMP + Diphosphate + O-D-Alanyl-poly(ribitol phosphate) (R02718, EC 6.1.1.13). Catalysed by D-alanine--poly(phosphoribitol) ligase subunit 1: dltA (IE337_04610); D-alanine--poly(phosphoribitol) ligase subunit 2: dltC (IE337_04600).
* D-Glutamine => D-Glutamate. D-Glutamine + H2O <=> D-Glutamate + Ammonia (R01579, EC 3.5.1.2). Catalysed by phosphoribosylformylglycinamidine synthase subunit PurQ / glutaminase: purQ (IE337_03995).
* D-Glutamate => UDP-N-acetylmuramoyl-L-alanyl-D-glutamate. ATP + UDP-N-acetylmuramoyl-L-alanine + D-Glutamate <=> ADP + Orthophosphate + UDP-N-acetylmuramoyl-L-alanyl-D-glutamate (R02783, EC 6.3.2.9). Catalysed by UDP-N-acetylmuramoylalanine--D-glutamate ligase: IE337_02795.
* L-Glutamate <=> D-Glutamate (R00260, EC 5.1.1.3). Catalysed by glutamate racemase: IE337_03550.
* meso-2,6-Diaminoheptanedioate => L-Lysine. meso-2,6-Diaminoheptanedioate <=> L-Lysine + CO2 (R00451, EC 4.1.1.20). Catalysed by diaminopimelate decarboxylase: lysA (IE337_04530).
